MapMan bin: Protein modification > phosphorylation > protein serine/threonine phosphatase superfamily > PPM/PP2C Mn/Mg-dependent phosphatase families > clade I phosphatase
Species: Cardamine hirsuta
Database: MapMan bin assignment (PLAZA 5.0)
Identifier: 18.4.25.2.9
Parent bin: Protein modification > phosphorylation > protein serine/threonine phosphatase superfamily > PPM/PP2C Mn/Mg-dependent phosphatase families

Genes assigned to this bin (2):
- CARHR116640
- CARHR239770
